Pathway: Basal transcription factors - Onthophagus taurus (bull-headed dung beetle)
KEGG pathway otu03022
Organism: Onthophagus taurus (bull-headed dung beetle) (Eukaryotes > Animals > Insects > Coleoptera)
The steps and any description are KEGG's general ones. This genome's genes are matched to them by orthology.
Class: Genetic Information Processing > Transcription

Genes
  111416624: transcription initiation factor IIA subunit 1-like [K03122]
  TfIIA-L (111419814): transcription initiation factor IIA subunit 1-like isoform X1 [K03122]
  TfIIA-S (111428679): transcription initiation factor IIA subunit 2 [K03123]
  TfIIB (111422694): transcription initiation factor IIB [K03124]
  Trf2 (111416290): TATA box-binding protein-like 1 [K03120]
  Trf (111425012): uncharacterized protein [K03120]
  Tbp (111425013): uncharacterized protein [K03120]
  Taf1 (111425857): transcription initiation factor TFIID subunit 1 [K03125; EC 2.3.1.48, 2.7.11.1]
  Taf2 (111421149): transcription initiation factor TFIID subunit 2 [K03128]
  111415389: transcription initiation factor TFIID subunit 7-like isoform X1 [K03132]
  Taf7 (111425677): transcription initiation factor TFIID subunit 7 [K03132]
  111429507: transcription initiation factor TFIID subunit 8-like [K14649]
  111428564: transcription initiation factor TFIID subunit 10-like [K03134]
  Taf5 (111416540): transcription initiation factor TFIID subunit 5 [K03130]
  Taf4 (111414862): transcription initiation factor TFIID subunit 4 isoform X1 [K03129]
  Taf12 (111421490): transcription initiation factor TFIID subunit 12 [K03126]
  111424110: uncharacterized protein [K03131]
  Taf6 (111427967): transcription initiation factor TFIID subunit 6 isoform X1 [K03131]
  Taf9 (111419755): transcription initiation factor TFIID subunit 9 [K14535]
  Taf11 (111428559): transcription initiation factor TFIID subunit 11 [K03135]
  Taf13 (111418301): transcription initiation factor TFIID subunit 13 [K03127]
  TfIIEalpha (111424859): general transcription factor IIE subunit 1 [K03136]
  TfIIEbeta (111414920): general transcription factor IIE subunit 2 [K03137]
  TfIIFalpha (111428308): general transcription factor IIF subunit 1 [K03138]
  TfIIFbeta (111424941): general transcription factor IIF subunit 2 [K03139; EC 5.6.2.-]
  Tfb1 (111420450): general transcription factor IIH subunit 1 [K03141]
  Ssl1 (111419904): general transcription factor IIH subunit 2 [K03142]
  Tfb4 (111427490): general transcription factor IIH subunit 3 isoform X2 [K03143]
  mrn (111421982): general transcription factor IIH subunit 4 [K03144]
  hay (111415971): general transcription and DNA repair factor IIH helicase/translocase subunit XPB [K10843; EC 5.6.2.4]
  Xpd (111420519): general transcription and DNA repair factor IIH helicase subunit XPD [K10844; EC 5.6.2.3]
  Tfb5 (111415829): general transcription factor IIH subunit 5 [K10845]
  Cdk7 (111425730): cyclin-dependent kinase 7 [K02202; EC 2.7.11.22, 2.7.11.23]
  Mat1 (111423774): CDK-activating kinase assembly factor MAT1 [K10842]
  CycH (111428725): cyclin-H [K06634]
